Organism: Botrytis paeoniae. Proteins placed by automatic annotation (unreviewed entries).

Sub-pathway: FMN from riboflavin (ATP route)
Step 1 of 1: riboflavin kinase (EC 2.7.1.26). Genes: BPAE_0046g00060 (A0A4Z1FRL8)
  riboflavin + ATP = FMN + ADP + H(+) [RHEA:14357]

Pathway: FMN biosynthesis (cofactor biosynthesis) in Botrytis paeoniae.
